Inorganic Ion Transport and Metabolism in Demequina aestuarii NBRC 106260
Subsystem of EMBL GEMs Demequina aestuarii NBRC 106260, a genome-scale metabolic model of Demequina aestuarii NBRC 106260. It holds 18 reactions and 9 genes.
The model file names no subsystems; reactions are grouped by the subsystem or pathway that their identifiers have in BiGG, VMH, KEGG or MetaCyc, so a group may be only a fragment of its pathway.

1. Calcium / sodium antiporter (1:1) (CAt6pp)
   Calcium [cytosol] + Sodium [periplasm] ⇌ Sodium [cytosol] + Calcium [periplasm]
   Genes: WP_062135556.1

2. Cobalt (Co+2) transport out via proton antiport (periplasm) (COBALT2t3pp)
   Co2+ [cytosol] + H+ [periplasm] → H+ [cytosol] + Co2+ [periplasm]
   Genes: WP_062136515.1

3. Iron (II) transport via ABC system (periplasm) (FE2abcpp)
   ATP [cytosol] + H2O [cytosol] + Fe2+ [periplasm] → ADP [cytosol] + Fe2+ [cytosol] + H+ [cytosol] + Phosphate [cytosol]
   Genes: WP_062135963.1

4. Iron (II) transport in via proton symport (periplasm) (FE2t2pp)
   Fe2+ [periplasm] + H+ [periplasm] → Fe2+ [cytosol] + H+ [cytosol]
   Genes: WP_062134410.1

5. Ferroxidase (FEROpp), EC 1.16.3.1
   4 Fe2+ + 4 H+ + O2 → 4 Fe3+ + 2 H2O  (periplasm)
   Genes: WP_084631857.1

6. Magnesium (Mg+2) ABC transporter (ubtake, periplasm) (MG2uabcpp), EC 3.6.3.2
   ATP [cytosol] + H2O [cytosol] + Magnesium [periplasm] → ADP [cytosol] + H+ [cytosol] + Magnesium [cytosol] + Phosphate [cytosol]
   Genes: WP_084631654.1

7. Manganese (Mn+2) transport out via proton antiport (periplasm) (MN2t3pp)
   Mn2+ [cytosol] + H+ [periplasm] → H+ [cytosol] + Mn2+ [periplasm]
   Genes: WP_062136515.1

8. Sodium transport out via proton antiport (cytoplasm to periplasm) (NAt3pp)
   Sodium [cytosol] + H+ [periplasm] → H+ [cytosol] + Sodium [periplasm]
   Genes: WP_084631079.1

9. Ammonia reversible transport (periplasm) (NH4tpp)
   Ammonium [periplasm] ⇌ Ammonium [cytosol]
   Genes: none (spontaneous)

10. O2 transport via diffusion (periplasm) (O2tpp)
   O2 [periplasm] ⇌ O2 [cytosol]
   Genes: none (spontaneous)

11. Phosphate reversible transport via symport (periplasm) (PIt2rpp)
   H+ [periplasm] + Phosphate [periplasm] ⇌ H+ [cytosol] + Phosphate [cytosol]

12. Salmochelin S4 Fe III transport via ABC system periplasm (SALCHS4FEabcpp)
   ATP [cytosol] + H2O [cytosol] + Salmochelin-S4-Fe-III [periplasm] → ADP [cytosol] + H+ [cytosol] + Phosphate [cytosol] + Salmochelin-S4-Fe-III [cytosol]

13. Salmochelin S4 Fe III reduction Fe III unloading (SALCHS4FER2)
   Reduced FMN + 2 Salmochelin-S4-Fe-III → 2 Fe2+ + FMN + 2 H+ + 2 Salmochelin-S4  (cytosol)

14. Salmochelin S4 transport secretion periplasm (SALCHS4tex)
   H+ [periplasm] + Salmochelin-S4 [periplasm] → H+ [cytosol] + Salmochelin-S4 [extracellular space]

15. Potassium transport in via proton symport (periplasm) (Kt2pp)
   H+ [periplasm] + Potassium [periplasm] → H+ [cytosol] + Potassium [cytosol]
   Genes: WP_062136902.1

16. Potassium transport out via proton antiport (periplasm) (Kt3pp)
   Potassium [cytosol] + H+ [periplasm] → H+ [cytosol] + Potassium [periplasm]
   Genes: WP_062135321.1 or WP_084631079.1

17. Nickle (Ni+2) transport out via proton antiport (periplasm) (NI2t3pp)
   Nickel [cytosol] + H+ [periplasm] → H+ [cytosol] + Nickel [periplasm]
   Genes: WP_062136515.1

18. Nickel (+2) transport in via permease (no H+) (NI2tpp)
   Nickel [periplasm] → Nickel [cytosol]

Genes: WP_062135556.1, WP_062136515.1, WP_062135963.1, WP_062134410.1, WP_084631857.1, WP_062136902.1, WP_062135321.1, WP_084631079.1, WP_084631654.1